Carbohydrate-active enzymes of one genome, by CAZy family (locus or protein name [GenBank protein]).
Glycoside Hydrolases (GH) in 46 proteins; GlycosylTransferases (GT) in 39 proteins; Carbohydrate Esterases (CE) in 8 proteins; Carbohydrate-Binding Modules (CBM) in 8 proteins

GH1 (2): ACQCSV_15105 [XSS21391.1]; ACQCSV_17320 [XSS21797.1]
GH2 (1): ACQCSV_15505 [XSS21464.1]
GH3 (2): ACQCSV_03490 [XSS23830.1]; ACQCSV_14640 [XSS23955.1]
GH4 (1): ACQCSV_14690 [XSS21315.1]
GH13 (5): ACQCSV_15420 [XSS21449.1]; ACQCSV_04455 [XSS22900.1]; ACQCSV_04460 (TreS) [XSS22901.1]; ACQCSV_14725 (TreY) [XSS21322.1]; ACQCSV_03245 [XSS22696.1]
GH15 (4): ACQCSV_11380 [XSS20724.1]; ACQCSV_18250 [XSS21963.1]; ACQCSV_09635 [XSS20406.1]; ACQCSV_17300 [XSS21793.1]
GH16 (3): ACQCSV_00930 [XSS22280.1]; ACQCSV_00100 (fragment) [XSS23794.1]; ACQCSV_00990 (fragment) [XSS22291.1]
GH23 (1): ACQCSV_06845 (fragment) [XSS23325.1]
GH25 (1): ACQCSV_13615 [XSS21118.1]
GH26 (1): ACQCSV_04575 [XSS22917.1]
GH32 (2): ACQCSV_18175 (fragment) [XSS21953.1]; ACQCSV_04065 [XSS22837.1]
GH33 (2): ACQCSV_01990 [XSS22471.1]; ACQCSV_03625 [XSS23832.1]
GH35 (1): ACQCSV_02665 [XSS22593.1]
GH36 (1): ACQCSV_17195 [XSS21774.1]
GH38 (1): ACQCSV_04795 [XSS22959.1]
GH51 (1): ACQCSV_02560 (fragment) [XSS22575.1]
GH65 (2): ACQCSV_02890 [XSS22634.1]; ACQCSV_00825 [XSS22260.1]
GH76 (1): ACQCSV_03900 [XSS22806.1]
GH77 (1): ACQCSV_02575 (MalQ) [XSS22578.1]
GH130 (1): ACQCSV_19015 [XSS22097.1]
GH159 (1): ACQCSV_18660 (fragment) [XSS22034.1]
GH176 (2): ACQCSV_03760 [XSS22781.1]; ACQCSV_01795 [XSS22438.1]
GH184 (1): ACQCSV_14300 [XSS21242.1]
GH188 (1): ACQCSV_11615 [XSS20768.1]
GHnc (1): ACQCSV_17475 [XSS21823.1]
GHnc+CBM50 (1): ACQCSV_05155 [XSS23021.1]
GT1 (2): ACQCSV_04855 (fragment) [XSS22969.1]; ACQCSV_04860 (fragment) [XSS22970.1]
GT2 (14): ACQCSV_07605 [XSS23880.1]; ACQCSV_00975 [XSS22289.1]; ACQCSV_16280 [XSS21602.1]; ACQCSV_18355 [XSS21980.1]; ACQCSV_16230 [XSS21598.1]; ACQCSV_01200 [XSS22326.1]; ACQCSV_10355 [XSS20539.1]; ACQCSV_00960 [XSS22286.1]; ACQCSV_11150 [XSS20683.1]; ACQCSV_00980 [XSS22290.1]; ACQCSV_13650 (fragment) [XSS23947.1]; ACQCSV_18410 [XSS21991.1]; ACQCSV_13145 [XSS21033.1]; ACQCSV_13690 [XSS21130.1]
GT4 (11): ACQCSV_04140 [XSS22851.1]; ACQCSV_10545 (GlgA) [XSS20574.1]; ACQCSV_14695 (MshA) [XSS21316.1]; ACQCSV_16235 [XSS23966.1]; ACQCSV_16285 [XSS21603.1]; ACQCSV_10060 [XSS20483.1]; ACQCSV_03755 [XSS22780.1]; ACQCSV_13640 [XSS23946.1]; ACQCSV_07355 [XSS23414.1]; ACQCSV_13620 [XSS21119.1]; ACQCSV_06260 [XSS23221.1]
GT20 (1): ACQCSV_04560 [XSS22915.1]
GT26 (1): ACQCSV_13150 [XSS21034.1]
GT28 (1): ACQCSV_08605 (MurG) [XSS23631.1]
GT35 (1): ACQCSV_04450 (GlgP) [XSS22899.1]
GT39 (1): ACQCSV_06810 [XSS23318.1]
GT51 (2): ACQCSV_17230 [XSS21781.1]; ACQCSV_17545 [XSS21836.1]
GT83 (1): ACQCSV_01055 [XSS22301.1]
GT119 (2): ACQCSV_08600 (FtsW) [XSS23630.1]; ACQCSV_01260 [XSS22337.1]
GTnc (2): ACQCSV_06755 [XSS23308.1]; ACQCSV_02970 (fragment) [XSS22649.1]
CE4 (2): ACQCSV_09350 [XSS23763.1]; ACQCSV_09325 [XSS23758.1]
CE7 (1): ACQCSV_16950 [XSS21729.1]
CE9 (3): ACQCSV_11080 [XSS20671.1]; ACQCSV_02670 [XSS22594.1]; ACQCSV_01950 (NagA) [XSS22463.1]
CE14 (2): ACQCSV_06640 (McA) [XSS23290.1]; ACQCSV_13910 [XSS21172.1]
CBM48+GH13 (4): ACQCSV_04465 [XSS22902.1]; ACQCSV_04435 (GlgX) [XSS23846.1]; ACQCSV_14730 (GlgX) [XSS21323.1]; ACQCSV_14720 (TreZ) [XSS21321.1]
CBM50 (2): ACQCSV_13745 [XSS21141.1]; ACQCSV_15585 [XSS21478.1]
CBM50+CBM50+CBM50+GH23 (1): ACQCSV_08530 [XSS23620.1]

The entry described above is Pseudarthrobacter sp. S3.